Organism: Mesorhizobium prunaredense. Proteins placed by automatic annotation (unreviewed entries).

Sub-pathway: L-valine from pyruvate
Step 1 of 4: acetolactate synthase (EC 2.2.1.6). Genes: ilvH (BQ8794_70489, A0A1R3VI04), ilvI (BQ8794_70488, A0A1R3VI23)
  2 pyruvate + H(+) = (2S)-2-acetolactate + CO2 [RHEA:25249]
Step 2 of 4: ketol-acid reductoisomerase (NADP(+)) (EC 1.1.1.86); ketol-acid reductoisomerase [NAD(P)(+)] (EC 1.1.1.383). Genes: ilvC (BQ8794_70505, A0A1R3VIA9)
  (2R)-2,3-dihydroxy-3-methylbutanoate + NADP(+) = (2S)-2-acetolactate + NADPH + H(+) [RHEA:22068]
  (2R,3R)-2,3-dihydroxy-3-methylpentanoate + NADP(+) = (S)-2-ethyl-2-hydroxy-3-oxobutanoate + NADPH + H(+) [RHEA:13493]
Step 3 of 4: dihydroxy-acid dehydratase (EC 4.2.1.9). Genes: ilvD (BQ8794_100015, A0A1R3V328), ilvD (BQ8794_200118, A0A1R3V5D5)
  (2R)-2,3-dihydroxy-3-methylbutanoate = 3-methyl-2-oxobutanoate + H2O [RHEA:24809]
  (2R,3R)-2,3-dihydroxy-3-methylpentanoate = (S)-3-methyl-2-oxopentanoate + H2O [RHEA:27694]
Step 4 of 4: branched-chain-amino-acid transaminase (EC 2.6.1.42). Genes: BQ8794_60228 (A0A1R3VG57)
  L-leucine + 2-oxoglutarate = 4-methyl-2-oxopentanoate + L-glutamate [RHEA:18321]
  L-valine + 2-oxoglutarate = 3-methyl-2-oxobutanoate + L-glutamate [RHEA:24813]
  L-isoleucine + 2-oxoglutarate = (S)-3-methyl-2-oxopentanoate + L-glutamate [RHEA:24801]
Step 4 of 4: branched-chain-amino-acid transaminase (EC 2.6.1.42). Genes: ilvE (BQ8794_30152, A0A1R3V9W5)
  L-isoleucine + 2-oxoglutarate = (S)-3-methyl-2-oxopentanoate + L-glutamate [RHEA:24801]
  L-valine + 2-oxoglutarate = 3-methyl-2-oxobutanoate + L-glutamate [RHEA:24813]
  L-leucine + 2-oxoglutarate = 4-methyl-2-oxopentanoate + L-glutamate [RHEA:18321]

Pathway: L-valine biosynthesis (amino-acid biosynthesis) in Mesorhizobium prunaredense.
